Organism: Kroppenstedtia eburnea. Proteins placed by automatic annotation (unreviewed entries).

Member: acyl phosphate:glycerol-3-phosphate acyltransferase (EC 2.3.1.275). Genes: plsY (SAMN05421790_101192, A0A1N7IPG1)
  an acyl phosphate + sn-glycerol 3-phosphate = a 1-acyl-sn-glycero-3-phosphate + phosphate [RHEA:34075]
Member: phosphate acyltransferase (EC 2.3.1.274). Genes: plsX (SAMN05421790_101604, A0A1N7J112)
  a fatty acyl-[ACP] + phosphate = an acyl phosphate + holo-[ACP] [RHEA:42292]

Pathway: phospholipid metabolism (lipid metabolism) in Kroppenstedtia eburnea.
